Pathway: Mannose type O-glycan biosynthesis - Ruania alkalisoli
KEGG pathway halt00515
Organism: Ruania alkalisoli (Prokaryotes > Bacteria > Actinomycetota > Ruania)
Projected from a reference pathway through KEGG orthologs, so not all of it need apply to this organism.
Class: Metabolism > Glycan biosynthesis and metabolism

Biosynthesis of mammalian O-mannosyl glycans is initiated by the transfer of mannose from mannose-P-Dol to serine or threonine residue, followed by extensions with N-acetylglucosamine (GlcNAc) and galactose (Gal) to generate core M1, M2 and M3 glycans. Core M1 and M2 glycans can then be further attached by fucose residues, sialic acid terminals and sulfatded glucuroinc acid terminals. Core M3 glycan is involved in the synthesis of alpha-dystroglycan, a heavily glycosylated protein found in muscle and brain tissues. Core M3 glycan contains a tandem repeat of ribitol 5-phosphate (Rbo5P) and -alpha3-GlcA-beta3-Xyl- repeating structures. Defects of genes encoding core glycans and modified core M3 glycans are associated with various congenital diseases, such as muscular dystrophies caused by reduced O-mannosylation of alpha-dystroglycan in skeletal muscles.

## Reactions
  Dolichyl phosphate D-mannose + [Protein]-L-serine => (Man)1 (Ser/Thr)1. Dolichyl phosphate D-mannose + [Protein]-L-serine <=> Dolichyl phosphate + G13027 (R07620, EC 2.4.1.109). Catalysed by dolichyl-phosphate-mannose-protein mannosyltransferase: IM660_04700.

## Compounds on the reference map, across all species
CTP; CDP-ribitol; D-Ribitol 5-phosphate; [Protein]-L-serine; Dolichyl phosphate D-mannose; (GlcNAc)1 (Man)1 (Ser/Thr)1; (Man)1 (Ser/Thr)1; (GlcNAc)2 (Man)1 (Ser/Thr)1; (Gal)1 (GlcA)1 (GlcNAc)1 (Man)1 (Ser/Thr)1; (Gal)2 (GlcA)1 (GlcNAc)2 (Man)1 (Ser/Thr)1; O-Mannose core M1; (Gal)1 (GlcNAc)1 (Man)1 (Neu5Ac)1 (Ser/Thr)1; O-Mannose core M2; (GlcNAc)1 (Man)1 (Ser/Thr)1; (Gal)1 (GlcA)1 (GlcNAc)1 (Man)1 (S)1 (Ser/Thr)1; (Gal)2 (GlcA)1 (GlcNAc)2 (Man)1 (S)1 (Ser/Thr)1; (Gal)2 (GlcNAc)2 (Man)1 (Neu5Ac)2 (Ser/Thr)1; O-mannose core M3; Phospho-core M3; (GalNAc)1 (GlcNAc)1 (Man)1 (Rib-ol)1 (P)2 (Ser/Thr)1; (GalNAc)1 (GlcNAc)1 (Man)1 (Rib-ol)2 (P)3 (Ser/Thr)1; (GalNAc)1 (GlcNAc)1 (Man)1 (Rib-ol)2 (Xyl)1 (P)3 (Ser/Thr)1; (GalNAc)1 (GlcA)1 (GlcNAc)1 (Man)1 (Rib-ol)2 (Xyl)1 (P)3 (Ser/Thr)1; (GalNAc)1 (GlcA)1 (GlcNAc)1 (Man)1 (Rib-ol)2 (Xyl)2 (P)3 (Ser/Thr)1; (GalNAc)1 (GlcA)2 (GlcNAc)1 (Man)1 (Rib-ol)2 (Xyl)2 (P)3 (Ser/Thr)1; (GalNAc)1 (GlcA)2 (GlcNAc)1 (Man)1 (Rib-ol)2 (Xyl)2 (*)1 (P)3 (Ser/Thr)1; (Gal)1 (GlcNAc)1 (LFuc)1 (Man)1 (Ser/Thr)1
